MapMan bin: Protein modification > phosphorylation > protein kinase (Aurora)
Species: Hordeum vulgare
Database: MapMan bin assignment (PLAZA 5.0)
Identifier: 18.4.7
Parent bin: Protein modification > phosphorylation

Genes assigned to this bin (4):
Horvu_MOREX_3H01G123900 Horvu_MOREX_4H01G439500 Horvu_MOREX_1H01G428900 Horvu_MOREX_5H01G581700
